Regulon: AA27G00186 targets
Species: Aethionema arabicum
Database: PlantRegMap
Method: promoter motif matches that lie in conserved elements or pass the FunTFBS conservation filter

Targets with a functional binding site (FunTFBS) (14):
AA10G00417, AA53G00898, AA17G00100, AA49G00048, AA32G00413, AA52G00048, AA10G00453, AA5G00209, AA39G00386, AA7G00124, AA14G00098, AA31G00150, AA32G00521, AA90G00080

Targets with a motif in a conserved element (70):
AA1040G00001, AA10G00146, AA118G00028, AA129G00015, AA12G00217, AA13G00045, AA18G00124, AA19G00130, AA19G00195, AA20G00095, AA20G00106, AA20G00128, AA20G00129, AA21G00012, AA21G00099, AA21G00278, AA21G00322, AA21G00390, AA21G00545, AA25G00023, AA25G00166, AA26G00001, AA26G00488, AA274G00003, AA27G00195,
AA29G00220, AA29G00326, AA30G00175, AA31G00281, AA31G00828, AA32G00376, AA32G00528, AA380G00001, AA390G00005, AA39G00589, AA3G00136, AA3G00137, AA40G00615, AA40G00646, AA44G00174, AA44G00175, AA44G00704, AA46G00008, AA49G00029, AA4G00006, AA509G00001, AA53G00293, AA53G00801, AA53G00939, AA53G01338,
AA53G01373, AA54G00116, AA54G00154, AA54G00196, AA54G00237, AA57G00079, AA57G00286, AA5G00033, AA5G00034, AA5G00137, AA5G00232, AA607G00001, AA61G00204, AA89G00007, AA8G00066, AA8G00086, AA8G00178, AA93G00114, AA9G00128, AA9G00129
